Organism: Utricularia gibba
Source: MapMan bin assignment (PLAZA 5.0)

Genes assigned to this bin (1):
- unitig_27.g25197

MapMan bin: Solute transport > carrier-mediated transport > APC superfamily > potassium cation transporter (HAK/KUP/KT)
Identifier: 24.2.3.11
Parent bin: Solute transport > carrier-mediated transport > APC superfamily
